L-methionine biosynthesis via salvage pathway in Acidobacterium capsulatum ATCC 51196

Class: Amino-acid biosynthesis. Proteins placed by automatic annotation (unreviewed entries).

Sub-pathway: S-methyl-5-thio-alpha-D-ribose 1-phosphate from S-methyl-5'-thioadenosine (phosphorylase route)
Step 1 of 1: S-methyl-5'-thioadenosine phosphorylase (EC 2.4.2.28). Genes: mtaP (ACP_3357, C1F6C5)
  S-methyl-5'-thioadenosine + phosphate = 5-(methylsulfanyl)-alpha-D-ribose 1-phosphate + adenine [RHEA:11852]

Sub-pathway: L-methionine from S-methyl-5-thio-alpha-D-ribose 1-phosphate
Step 1 of 6: S-methyl-5-thioribose-1-phosphate isomerase (EC 5.3.1.23). Genes: mtnA (ACP_0311, C1F9T5)
  5-(methylsulfanyl)-alpha-D-ribose 1-phosphate = 5-(methylsulfanyl)-D-ribulose 1-phosphate [RHEA:19989]
